187982.4 (emmamglass/ProbioticsAndWomensHealth): Glycolysis / Gluconeogenesis
Organism: Amycolatopsis palatopharyngis
33 reactions and 108 genes.
The model file names no subsystems; reactions are grouped by the subsystem or pathway that their identifiers have in BiGG, VMH, KEGG or MetaCyc, so a group may be only a fragment of its pathway.
The model names genes by KEGG entries, such as sro:Sros_1436. These are probably homologs, not this organism's own genes.

reaction | equation | compartment | EC | gene rule | PMID
Alpha-D-Glucose-1-Phosphate Phosphohydrolase | Glucose-1-phosphate + H2O -> Phosphate + ALPHA-D-GLUCOSE | cytosol | 3.1.3.10 | sro:Sros_1436 | -
ATP:alpha-D-glucose 6-phosphotransferase | ATP + ALPHA-D-GLUCOSE <-> 6-O-phosphonato-alpha-D-glucopyranose + ADP + H+ | cytosol | 2.7.1.1, 2.7.1.2 | art:Arth_0580 or nda:Ndas_2360 or kit:CFP65_5839 or thep:DYI95_002285 or lch:Lcho_3330 or amyy:YIM_14120 or amd:AMED_7041 or dug:HH213_05175 or dku:Desku_3303 or plab:C6361_13575 | -
RXN-6182 | 6-O-phosphonato-alpha-D-glucopyranose <-> 6-O-phosphonato-beta-D-fructofuranose | cytosol | 5.3.1.9 | sniv:SFSGTM_15350 or mtem:GCE86_30500 or aori:SD37_15010 | -
6-phosphofructokinase | ATP + 6-O-phosphonato-beta-D-fructofuranose <-> 1,6-di-O-phosphonato-beta-D-fructofuranose + ADP + H+ | cytosol | 2.7.1.11 | amq:AMETH_4515 or amq:AMETH_4897 | -
1,6-Diphosphofructose aldolase | 1,6-di-O-phosphonato-beta-D-fructofuranose <-> Glycerone-phosphate + Glyceraldehyde3-phosphate | cytosol | 4.1.2.13 | mta:Moth_0474 or psee:FRP1_13205 or msd:MYSTI_03261 or kal:KALB_8618 or amyy:YIM_46760 | -
Triosephosphate Isomerase | Glyceraldehyde3-phosphate <-> Glycerone-phosphate | cytosol | 5.3.1.1 | salr:FQU85_08820 or aab:A4R43_04925 | -
3-phosphoglyceraldehyde dehydrogenase | NAD + Phosphate + Glyceraldehyde3-phosphate <-> 1,3-Bisphospho-D-glycerate + NADH + H+ | cytosol | 1.2.1.12, 1.2.1.59 | xyk:GT347_12830 or pmad:BAY61_19795 | -
3-PGK | ATP + 3-Phosphoglycerate <-> ADP + 1,3-Bisphospho-D-glycerate | cytosol | 2.7.2.3 | svi:Svir_15880 | -
D-fructose 1,6-diphosphatase | H2O + 1,6-di-O-phosphonato-beta-D-fructofuranose <-> Phosphate + 6-O-phosphonato-beta-D-fructofuranose | cytosol | 3.1.3.11 | amq:AMETH_4516 or alo:CRK61615 or amyb:BKN51_27640 | -
Protein-N(pai)-phosphohistidine:sugar N(pai)-phosphotransferase | Protein N-pros-phosphohistidine + ALPHA-D-GLUCOSE <-> Protein histidine + 6-O-phosphonato-alpha-D-glucopyranose | cytosol | 2.7.1.69 | amyc:CU254_11390 | -
Protein-N(pai)-phosphohistidine:sugar N(pai)-phosphotransferase | Salicin + Protein N-pros-phosphohistidine <-> Salicin-6P + Protein histidine | cytosol | 2.7.1.69 | amyc:CU254_11390 | -
Protein-N(pai)-phosphohistidine:sugar N(pai)-phosphotransferase | Ursin + Protein N-pros-phosphohistidine <-> Arbutin-6P + Protein histidine | cytosol | 2.7.1.69 | amyc:CU254_11390 | -
2-Phospho-D-glycerate 2,3-phosphomutase | 3-Phosphoglycerate <-> 2-Phospho-D-glycerate | cytosol | 5.4.2.1, 5.4.2.11, 5.4.2.12 | amq:AMETH_0423 or aey:CDG81_13495 or noa:BKM31_30295 or mph:MLP_17010 or oto:ADJ79_06840 or strm:M444_29760 or hyc:E5678_13765 or scx:AS200_29250 or tpty:NCTC11468_03162 or mtua:CSH63_25820 | -
14-3-2-protein | 2-Phospho-D-glycerate <-> H2O + Phosphoenolpyruvate | cytosol | 4.2.1.11 | aab:A4R43_23920 | -
ATP:pyruvate 2-O-phosphotransferase | ADP + Phosphoenolpyruvate + H+ <-> ATP + Pyruvate | cytosol | 2.7.1.40 | mlp:MLM_2537 or pmad:BAY61_10755 | -
pyruvate dehydrogenase E1 component alpha subunit | Pyruvate + TPP + H+ -> CO2 + 2-Hydroxyethyl-ThPP | cytosol | 1.2.4.1, 2.2.1.6, 4.1.1.1 | aab:A4R43_13940 or aab:A4R43_31145 or aab:A4R43_18030 or aab:A4R43_22825 or svi:Svir_14180 or amyy:YIM_09645 or amyy:YIM_09650 or amyb:BKN51_33215 or sacg:FDZ84_27945 | -
2-(alpha-Hydroxyethyl)thiamine diphosphate:lipoamide | Lipoamide + 2-Hydroxyethyl-ThPP <-> TPP + S-Acetyldihydrolipoamide | cytosol | 1.2.4.1 | aab:A4R43_31145 or aab:A4R43_18030 or svi:Svir_14180 or amyb:BKN51_33215 | -
DIHYDLIPACETRANS-RXN | Dihydrolipoamide + Acetyl-CoA <-> S-Acetyldihydrolipoamide + CoA | cytosol | 2.3.1.12 | amyc:CU254_38625 or nou:Natoc_0874 or apra:G3A50_15575 | -
pyruvate synthase | CoA + Pyruvate + 2 Oxidizedferredoxin <-> CO2 + Acetyl-CoA + H+ + 2 Reducedferredoxin | cytosol | 1.2.7.-, 1.2.7.1 | amyy:YIM_44985 or pmad:BAY61_02240 | -
Acetate--Coa Ligase (Adp-Forming) | ATP + CoA + Acetate <-> ADP + Phosphate + Acetyl-CoA | cytosol | 6.2.1.13 | metm:MSMTP_1232 or fpl:Ferp_1490 or tha:TAM4_1967 | -
Gtp:Oxaloacetate Carboxy-Lyase (Adding Gtp;Phosphoenolpyruvate-Forming) | Oxaloacetate + GTP <-> CO2 + GDP + Phosphoenolpyruvate | cytosol | 4.1.1.32 | aab:A4R43_30995 or tbz:BK011_03200 | -
ALCOHOL-DEHYDROG-RXN | Ethanol + NAD <-> NADH + H+ + Acetaldehyde | cytosol | 1.1.1.1, 1.1.1.71 | sai:Saci_2126 or tvo:TVG1348694 or bul:BW21_1944 or hau:Haur_4348 or msm:MSMEG_6616 or caby:Cabys_569 or aja:AJAP_28605 or bxe:Bxe_B2518 or mdx:BTO20_12475 or svl:Strvi_4310 or pmad:BAY61_23420 | -
Aldehyde Dehydrogenase, Putative (Aldh) | H2O + NAD + Acetaldehyde <-> NADH + Acetate + 2 H+ | cytosol | 1.2.1.3, 1.2.1.5 | rme:Rmet_4856 or nml:Namu_1348 or kal:KALB_3418 or tfu:Tfu_0744 or aja:AJAP_28515 or amyy:YIM_43195 or rsc:RCFBP_11892 or sco:SCO5679 or sld:T261_0279 or afs:AFR_38975 | -
Acetyl-Coa Synthetase | ATP + CoA + Acetate -> PPi + AMP + Acetyl-CoA + H+ | cytosol | 6.2.1.1 | lok:Loa_02491 or sace:GIY23_01425 or sesp:BN6_32730 or amq:AMETH_6617 or ali:AZOLI_p10191 or mhd:Marky_1817 or hyb:Q5W_03760 or msv:Mesil_1587 or rch:RUM_09930 or sacc:EYD13_19960 | -
Aldehyde Dehydrogenase, Putative / Antiquitin, Putative | H2O + NADP + Acetaldehyde <-> NADPH + Acetate + 2 H+ | cytosol | 1.2.1.3, 1.2.1.4, 1.2.1.5 | aoi:AORI_7063 | -
Enzyme N6-(Dihydrolipoyl)Lysine:Nad+ Oxidoreductase; Dihydrolipoyl Dehydrogenase | Dihydrolipoamide-E + NAD <-> NADH + H+ + Enzyme N6-(lipoyl)lysine | cytosol | 1.8.1.4 | lic:LIC_11803 or opr:Ocepr_1753 or nbr:O3I_019205 or cthm:CFE_2278 or nmv:NITMOv2_1820 or mdx:BTO20_29355 or pmad:BAY61_08135 or nsr:NS506_03143 or aab:A4R43_17820 | -
Itp:Oxaloacetate Carboxy-Lyase (Adding Itp; Phosphoenolpyruvate-Forming) | Oxaloacetate + ITP -> CO2 + Phosphoenolpyruvate + IDP | cytosol | 4.1.1.32 | aab:A4R43_30995 or tbz:BK011_03200 | -
Aldose 1-epimerase | D-Glucose <-> beta-D-Glucose | cytosol | 5.1.3.3 | aja:AJAP_02945 | -
Glucokinase | beta-D-Glucose + ATP <-> beta-D-Glucose 6-phosphate + ADP + H+ | cytosol | 2.7.1.1, 2.7.1.2 | art:Arth_0580 or nda:Ndas_2360 or kit:CFP65_5839 or thep:DYI95_002285 or lch:Lcho_3330 or amyy:YIM_14120 or amd:AMED_7041 or dug:HH213_05175 or dku:Desku_3303 or plab:C6361_13575 | -
Glucose-6-Phosphate Isomerase | D-glucose-6-phosphate <-> beta-D-Glucose 6-phosphate | cytosol | 5.1.3.15, 5.3.1.9 | sniv:SFSGTM_15350 or splb:SFPGR_17730 or mtem:GCE86_30500 or xfr:BER92_19070 or aori:SD37_15010 | -
Glucose-6-Phosphate Isomerase | beta-D-Glucose 6-phosphate <-> D-fructose-6-phosphate | cytosol | 5.3.1.9 | sniv:SFSGTM_15350 or mtem:GCE86_30500 or aori:SD37_15010 | -
Phosphoglucomutase | Glucose-1-phosphate <-> D-glucose-6-phosphate | cytosol | 5.4.2.2, 5.4.2.5 | salx:SALLE_v1c03860 | -
Ethanol:Cytochrome C Oxidoreductase | Pyrroloquinoline-quinone + Ethanol -> Acetaldehyde + PQQH2 | cytosol | 1.1.2.8 | amq:AMETH_4524 | -

Genes: sro:Sros_1436, art:Arth_0580, nda:Ndas_2360, kit:CFP65_5839, thep:DYI95_002285, lch:Lcho_3330, amyy:YIM_14120, amd:AMED_7041, dug:HH213_05175, dku:Desku_3303, plab:C6361_13575, sniv:SFSGTM_15350, splb:SFPGR_17730, mtem:GCE86_30500, xfr:BER92_19070, aori:SD37_15010, amyc:CU254_38625, nou:Natoc_0874, apra:G3A50_15575, amq:AMETH_0423, aey:CDG81_13495, noa:BKM31_30295, mph:MLP_17010, oto:ADJ79_06840, strm:M444_29760, hyc:E5678_13765, scx:AS200_29250, tpty:NCTC11468_03162, mtua:CSH63_25820, amq:AMETH_4515, amq:AMETH_4897, aab:A4R43_13940, aab:A4R43_31145, aab:A4R43_18030, aab:A4R43_22825, svi:Svir_14180, amyy:YIM_09645, amyy:YIM_09650, amyb:BKN51_33215, sacg:FDZ84_27945, rme:Rmet_4856, nml:Namu_1348, kal:KALB_3418, tfu:Tfu_0744, aja:AJAP_28515, amyy:YIM_43195, rsc:RCFBP_11892, sco:SCO5679, sld:T261_0279, afs:AFR_38975, mlp:MLM_2537, pmad:BAY61_10755, lok:Loa_02491, sace:GIY23_01425, sesp:BN6_32730, amq:AMETH_6617, ali:AZOLI_p10191, mhd:Marky_1817, hyb:Q5W_03760, msv:Mesil_1587, rch:RUM_09930, sacc:EYD13_19960, salr:FQU85_08820, aab:A4R43_04925, mta:Moth_0474, psee:FRP1_13205, msd:MYSTI_03261, kal:KALB_8618, amyy:YIM_46760, sai:Saci_2126, tvo:TVG1348694, bul:BW21_1944, hau:Haur_4348, msm:MSMEG_6616, caby:Cabys_569, aja:AJAP_28605, bxe:Bxe_B2518, mdx:BTO20_12475, svl:Strvi_4310, pmad:BAY61_23420, amq:AMETH_4516, alo:CRK61615, amyb:BKN51_27640, metm:MSMTP_1232, fpl:Ferp_1490, tha:TAM4_1967, lic:LIC_11803, opr:Ocepr_1753, nbr:O3I_019205, cthm:CFE_2278, nmv:NITMOv2_1820, mdx:BTO20_29355, pmad:BAY61_08135, nsr:NS506_03143, aab:A4R43_17820, aab:A4R43_30995, tbz:BK011_03200, aab:A4R43_23920, amyy:YIM_44985, pmad:BAY61_02240, aja:AJAP_02945, xyk:GT347_12830, pmad:BAY61_19795, svi:Svir_15880, aoi:AORI_7063, salx:SALLE_v1c03860, amq:AMETH_4524, amyc:CU254_11390